A KEGG organism pathway
Organism: Peromyscus maniculatus bairdii (prairie deer mouse) (Eukaryotes > Animals > Mammals > Rodents)
Genes are placed on KEGG's reference pathway by orthology. The organism may not use every step.
Only part of this genome's gene assignments is listed here.

[Genes]
Mcm5 (102918954): (RefSeq) DNA replication licensing factor MCM5 [K02209; EC 5.6.2.3]
Mcm7 (102918620): DNA replication licensing factor MCM7 [K02210; EC 5.6.2.3]
Mcm4 (102914627): DNA replication licensing factor MCM4 [K02212; EC 5.6.2.3]
Pola1 (102910494): DNA polymerase alpha subunit A [K02320; EC 2.7.7.7]
Pola2 (102918478): DNA polymerase alpha subunit B [K02321]
Pole (102913308): DNA polymerase epsilon subunit 1 [K02324; EC 2.7.7.7]
Pole2 (102903024): DNA polymerase epsilon subunit 2 [K02325; EC 2.7.7.7]
Pole3 (102919897): (RefSeq) DNA polymerase epsilon subunit 3 [K02326; EC 2.7.7.7]
Pold1 (102904152): DNA polymerase delta subunit 1 [K02327; EC 2.7.7.7]
Pold2 (102926365): DNA polymerase delta subunit 2 [K02328]
Mcm2 (102917308): (RefSeq) DNA replication licensing factor MCM2 [K02540; EC 5.6.2.3]
Mcm3 (102928262): (RefSeq) DNA replication licensing factor MCM3 [K02541; EC 5.6.2.3]
Mcm6 (102916455): DNA replication licensing factor MCM6 [K02542; EC 5.6.2.3]
Prim1 (102917569): DNA primase small subunit [K02684; EC 2.7.7.102]
Prim2 (102915777): DNA primase large subunit [K02685]
Ssbp1 (102927809): single-strand DNA-binding protein [K03111]
Rnaseh1 (102908496): ribonuclease HI [K03469; EC 3.1.26.4]
Pold3 (102925903): DNA polymerase delta subunit 3 [K03504]
Pold4 (102912890): DNA polymerase delta subunit 4 [K03505]
Pole4 (102921537): DNA polymerase epsilon subunit 4 [K03506; EC 2.7.7.7]
Fen1 (102926883): flap endonuclease-1 [K04799; EC 3.1.-.-]
Pcna (102928332): proliferating cell nuclear antigen [K04802]
Rpa1 (102905249): replication factor A1 [K07466]
Rpa3 (102921179): replication factor A3 [K10740]
Dna2 (102928470): DNA replication ATP-dependent helicase/nuclease Dna2 [K10742; EC 5.6.2.3, 3.1.-.-]
Rnaseh2a (121820811): ribonuclease H2 subunit A [K10743; EC 3.1.26.4]
Rnaseh2b (102925911): ribonuclease H2 subunit B [K10744]
Rnaseh2c (102909603): ribonuclease H2 subunit C [K10745]
Lig1 (102916934): DNA ligase 1 [K10747; EC 6.5.1.1, 6.5.1.6, 6.5.1.7]
Rfc1 (102919054): replication factor C subunit 1 [K10754]
102921293: replication factor C subunit 1 [K10754]
Rfc4 (102916739): (RefSeq) replication factor C subunit 4 [K10755]
Rfc2 (102927968): (RefSeq) replication factor C subunit 2 isoform X1 [K10755]
Rfc3 (102904372): (RefSeq) replication factor C subunit 3 [K10756]
Rfc5 (102909017): (RefSeq) replication factor C subunit 5 [K10756]

The pathway described above: DNA replication - Peromyscus maniculatus bairdii (prairie deer mouse)
KEGG pathway pmav03030
Class: Genetic Information Processing > Replication and repair
